Organism: Erigeron canadensis
Source: MapMan bin assignment (PLAZA 5.0)

Dihydroxyacetone phosphate reductase (1):
ECA232G1245

Glycerol-3-phosphate acyltransferase (1):
ECA240G3299

Lysophosphatidate acyltransferase (1):
ECA238G3803

MapMan bin: Lipid metabolism > glycerolipid biosynthesis > phosphatidate > plastidial phosphatidate biosynthesis
Identifier: 5.2.1.1
Parent bin: Lipid metabolism > glycerolipid biosynthesis > phosphatidate
Child terms with annotated genes: Lipid metabolism > glycerolipid biosynthesis > phosphatidate > plastidial phosphatidate biosynthesis > dihydroxyacetone phosphate reductase (SFD1) (1); Lipid metabolism > glycerolipid biosynthesis > phosphatidate > plastidial phosphatidate biosynthesis > glycerol-3-phosphate acyltransferase (ATS1) (1); Lipid metabolism > glycerolipid biosynthesis > phosphatidate > plastidial phosphatidate biosynthesis > lysophosphatidate acyltransferase (ATS2) (1)
